Organism: Vaccinium macrocarpon
Source: MapMan bin assignment (PLAZA 5.0)

Genes assigned to this bin (1):
- vmacro19756

MapMan bin: Photosynthesis > photophosphorylation > cytochrome b6/f complex > assembly > assembly factor (HCF153)
Identifier: 1.1.2.9.3
Parent bin: Photosynthesis > photophosphorylation > cytochrome b6/f complex > assembly
